A KEGG organism pathway
Organism: Nematolebias whitei (Rio pearlfish) (Eukaryotes > Animals > Fishes > other Teleostei)
Genes are placed on KEGG's reference pathway by orthology. The organism may not use every step.

[Reaction sequence 1]
1. UDP-glucose <=> UDP-glucuronate. UDP-glucose + H2O + 2 NAD+ <=> UDP-glucuronate + 2 NADH + 2 H+ (R00286, EC 1.1.1.22). Catalysed by UDPglucose 6-dehydrogenase: ugdh (119430781).
2. UDP-glucuronate <=> beta-D-Glucuronoside. UDP-glucuronate + ROH <=> UDP + beta-D-Glucuronoside (R01383, EC 2.4.1.17). Catalysed by glucuronosyltransferase: 119409908, 119413003, 119413827, 119413828, 119413830, 119413831, 119414382, 119417130, 119417141, 119417151, 119419050, 119420553, 119420554, 119423470, 119423858, 119425071, 119426303, 119429625, 119429728, 119430123.
3. beta-D-Glucuronoside => D-Glucuronate. H2O + beta-D-Glucuronoside <=> D-Glucuronate + Alcohol (R01478, EC 3.2.1.31). Catalysed by beta-glucuronidase: 119420066, gusb (119420214); klotho: kl (119420541).
4. D-Glucuronate <=> L-Gulonate. L-Gulonate + NADP+ <=> D-Glucuronate + NADPH + H+ (R01481, EC 1.1.1.2). Catalysed by alcohol dehydrogenase (NADP+): akr1a1b (119407896).
5. L-Gulonate <=> 3-Dehydro-L-gulonate. L-Gulonate + NAD+ <=> 3-Dehydro-L-gulonate + NADH + H+ (R02640, EC 1.1.1.45). Catalysed by L-gulonate 3-dehydrogenase: cryl1 (119419355).
6. 3-Dehydro-L-gulonate <=> L-Xylulose. 3-Dehydro-L-gulonate <=> L-Xylulose + CO2 (R01905, EC 4.1.1.34). Catalysed by dehydro-L-gulonate decarboxylase: bkgd (119420078).
7. L-Xylulose <=> Xylitol. Xylitol + NADP+ <=> L-Xylulose + NADPH + H+ (R01904, EC 1.1.1.10). Catalysed by L-xylulose reductase: dcxr (119423312).
8. Xylitol <=> D-Xylulose. Xylitol + NAD+ <=> D-Xylulose + NADH + H+ (R01896, EC 1.1.1.14). Catalysed by L-iditol 2-dehydrogenase: sord (119427797).
9. D-Xylulose <=> D-Xylulose 5-phosphate. ATP + D-Xylulose <=> ADP + D-Xylulose 5-phosphate (R01639, EC 2.7.1.17). Catalysed by xylulokinase: xylb (119426465).

[Further reactions]
- D-Glucose 1-phosphate => UDP-glucose. UTP + D-Glucose 1-phosphate <=> Diphosphate + UDP-glucose (R00289, EC 2.7.7.9). Catalysed by UTP--glucose-1-phosphate uridylyltransferase: ugp2b (119414092), 119422617.
- D-Glucuronate <=> D-Glucuronate 1-phosphate. ATP + D-Glucuronate <=> ADP + D-Glucuronate 1-phosphate (R01476, EC 2.7.1.43). Catalysed by glucuronokinase: 119411477.
- Xylitol <=> D-Xylose. Xylitol + NADP+ <=> D-Xylose + NADPH + H+ (R01431, EC 1.1.1.21). Catalysed by aldehyde reductase: 119428179.
- D-Xylose => D-Xylonolactone. D-Xylose + NADP+ <=> D-Xylonolactone + NADPH + H+ (R01430, EC 1.1.1.179). Catalysed by dihydrodiol dehydrogenase / D-xylose 1-dehydrogenase (NADP): 119430127, 119430128.
- D-Ribulose 5-phosphate <=> D-Xylulose 5-phosphate (R01529, EC 5.1.3.1). Catalysed by ribulose-phosphate 3-epimerase: rpe (119419179).
- D-Ribulose <=> D-Ribulose 5-phosphate. ATP + D-Ribulose <=> ADP + D-Ribulose 5-phosphate (R01526, EC 2.7.1.47). Catalysed by D-ribulokinase: fggy (119414975).
- L-Arabitol <=> L-Arabinose. L-Arabitol + NAD+ <=> L-Arabinose + NADH + H+ (R01758, EC 1.1.1.21). Catalysed by aldehyde reductase: 119428179.
- L-Arabitol <=> L-Arabinose. L-Arabitol + NADP+ <=> L-Arabinose + NADPH + H+ (R01759, EC 1.1.1.21). Catalysed by aldehyde reductase: 119428179.
- D-Ribitol 5-phosphate <=> CDP-ribitol. CTP + D-Ribitol 5-phosphate <=> Diphosphate + CDP-ribitol (R02921, EC 2.7.7.40). Catalysed by D-ribitol-5-phosphate cytidylyltransferase: crppa (119409224).

The pathway described above: Pentose and glucuronate interconversions - Nematolebias whitei (Rio pearlfish)
KEGG pathway nwh00040
Class: Metabolism > Carbohydrate metabolism

[Modules complete in this genome]
- Glucuronate pathway (uronate pathway) (M00014)
